DTDP-L-rhamnose biosynthesis in Zafaria cholistanensis

Class: Carbohydrate biosynthesis. Proteins placed by automatic annotation (unreviewed entries).

Other members. Genes: NCCP1664_02090 (A0A5A7NNF5)
